Organism: Caballeronia concitans. Proteins placed by automatic annotation (unreviewed entries).

Sub-pathway: formate from formaldehyde (H(4)MPT route)
Step 3 of 5: methenyltetrahydromethanopterin cyclohydrolase (EC 3.5.4.27). Genes: mch (AWB72_03821, A0A658R0N4)
  5,10-methenyl-5,6,7,8-tetrahydromethanopterin + H2O = N(5)-formyl-5,6,7,8-tetrahydromethanopterin + H(+) [RHEA:19053]
Step 4 of 5: formylmethanofuran--tetrahydromethanopterin N-formyltransferase (EC 2.3.1.101). Genes: fhcD (AWB72_03794, A0A658R0F4)
  N-formylmethanofuran + 5,6,7,8-tetrahydromethanopterin + H(+) = N(5)-formyl-5,6,7,8-tetrahydromethanopterin + methanofuran [RHEA:18061]

Pathway: formaldehyde degradation (one-carbon metabolism) in Caballeronia concitans.
